A KEGG organism pathway
Organism: Paenibacillus pabuli (Prokaryotes > Bacteria > Bacilli > Paenibacillus)
The steps and any description are KEGG's general ones. This genome's genes are matched to them by orthology.

Reactions
  Anthraniloyl-CoA => 2-Methylquinolin-4-ol. Anthraniloyl-CoA + 2 Malonyl-CoA <=> 2-Methylquinolin-4-ol + 3 CO2 + 3 CoA (R12049, EC 2.3.1.-). Catalysed by acyl carrier protein: KET34_02740, acpP (KET34_12425).
  O-Phospho-L-serine => N-[(2S)-2-Amino-2-carboxyethyl]-L-glutamate. O-Phospho-L-serine + L-Glutamate <=> N-[(2S)-2-Amino-2-carboxyethyl]-L-glutamate + Orthophosphate (R11705, EC 2.5.1.140). Catalysed by N-(2-amino-2-carboxyethyl)-L-glutamate synthase: sbnA (KET34_14025).
  N-[(2S)-2-Amino-2-carboxyethyl]-L-glutamate => L-2,3-Diaminopropanoate. N-[(2S)-2-Amino-2-carboxyethyl]-L-glutamate + NAD+ + H2O <=> 2-Oxoglutarate + L-2,3-Diaminopropanoate + NADH + H+ (R11655, EC 1.5.1.51). Catalysed by N-[(2S)-2-amino-2-carboxyethyl]-L-glutamate dehydrogenase: sbnB (KET34_14030).

This pathway is Biosynthesis of various antibiotics - Paenibacillus pabuli.
KEGG pathway ppab00998
Class: Metabolism > Biosynthesis of other secondary metabolites
